Organism: Xenorhabdus poinarii G6. Proteins placed by automatic annotation (unreviewed entries).

Sub-pathway: (S)-tetrahydrodipicolinate from L-aspartate
Step 1 of 4: aspartate kinase (EC 2.7.2.4). Genes: lysC (XPG1_3124, A0A068R7A9)
  L-aspartate + ATP = 4-phospho-L-aspartate + ADP [RHEA:23776]
Step 1 of 4: aspartate kinase (EC 2.7.2.4); homoserine dehydrogenase (EC 1.1.1.3). Genes: thrA (XPG1_2815, A0A068R5A7)
  L-aspartate + ATP = 4-phospho-L-aspartate + ADP [RHEA:23776]
  L-homoserine + NAD(+) = L-aspartate 4-semialdehyde + NADH + H(+) [RHEA:15757]
  L-homoserine + NADP(+) = L-aspartate 4-semialdehyde + NADPH + H(+) [RHEA:15761]
Step 1 of 4: aspartate kinase (EC 2.7.2.4); homoserine dehydrogenase (EC 1.1.1.3). Genes: metL (XPG1_3575, A0A068R7H4)
  L-aspartate + ATP = 4-phospho-L-aspartate + ADP [RHEA:23776]
  L-homoserine + NADP(+) = L-aspartate 4-semialdehyde + NADPH + H(+) [RHEA:15761]
  L-homoserine + NAD(+) = L-aspartate 4-semialdehyde + NADH + H(+) [RHEA:15757]
Step 2 of 4: aspartate-semialdehyde dehydrogenase (EC 1.2.1.11). Genes: asd (XPG1_0005, A0A068QXZ2)
  L-aspartate 4-semialdehyde + phosphate + NADP(+) = 4-phospho-L-aspartate + NADPH + H(+) [RHEA:24284]
Step 3 of 4: 4-hydroxy-tetrahydrodipicolinate synthase (EC 4.3.3.7). Genes: dapA (XPG1_1461, A0A068R2G9)
  L-aspartate 4-semialdehyde + pyruvate = (2S,4S)-4-hydroxy-2,3,4,5-tetrahydrodipicolinate + H2O + H(+) [RHEA:34171]
Step 4 of 4: 4-hydroxy-tetrahydrodipicolinate reductase (EC 1.17.1.8). Genes: dapB (XPG1_2837, A0A068R639)
  (S)-2,3,4,5-tetrahydrodipicolinate + NAD(+) + H2O = (2S,4S)-4-hydroxy-2,3,4,5-tetrahydrodipicolinate + NADH + H(+) [RHEA:35323]
  (S)-2,3,4,5-tetrahydrodipicolinate + NADP(+) + H2O = (2S,4S)-4-hydroxy-2,3,4,5-tetrahydrodipicolinate + NADPH + H(+) [RHEA:35331]

Sub-pathway: LL-2,6-diaminopimelate from (S)-tetrahydrodipicolinate (succinylase route)
Step 1 of 3: 2,3,4,5-tetrahydropyridine-2,6-dicarboxylate N-succinyltransferase (EC 2.3.1.117). Genes: dapD (XPG1_2972, A0A068R6I4)
  (S)-2,3,4,5-tetrahydrodipicolinate + succinyl-CoA + H2O = (S)-2-succinylamino-6-oxoheptanedioate + CoA [RHEA:17325]
Step 2 of 3: succinyldiaminopimelate transaminase (EC 2.6.1.17); acetylornithine transaminase (EC 2.6.1.11). Genes: astC (XPG1_1214, A0A068R1F6)
  N-succinyl-(2S,6S)-2,6-diaminopimelate + 2-oxoglutarate = (S)-2-succinylamino-6-oxoheptanedioate + L-glutamate [RHEA:11960]
  N(2)-acetyl-L-ornithine + 2-oxoglutarate = N-acetyl-L-glutamate 5-semialdehyde + L-glutamate [RHEA:18049]
Step 3 of 3: succinyl-diaminopimelate desuccinylase (EC 3.5.1.18). Genes: dapE (XPG1_1472, A0A068R1F9)
  N-succinyl-(2S,6S)-2,6-diaminopimelate + H2O = (2S,6S)-2,6-diaminopimelate + succinate [RHEA:22608]

Sub-pathway: DL-2,6-diaminopimelate from LL-2,6-diaminopimelate
Step 1 of 1: diaminopimelate epimerase (EC 5.1.1.7). Genes: dapF (XPG1_3462, A0A068R799)
  (2S,6S)-2,6-diaminopimelate = meso-2,6-diaminopimelate [RHEA:15393]

Sub-pathway: L-lysine from DL-2,6-diaminopimelate
Step 1 of 1: diaminopimelate decarboxylase (EC 4.1.1.20). Genes: lysA (XPG1_2523, A0A068R7T2)
  meso-2,6-diaminopimelate + H(+) = L-lysine + CO2 [RHEA:15101]

Pathway: L-lysine biosynthesis via DAP pathway (amino-acid biosynthesis) in Xenorhabdus poinarii G6.
